# Cell cycle organisation > organelle division > mitochondrion and peroxisome division > mitochondrial fission factor (NETWORK/ELM1)

Organism: Dioscorea dumetorum
Source: MapMan bin assignment (PLAZA 5.0)

Genes assigned to this bin (2):
- DDU879G0026
- DDU892G0006

Identifier: 13.6.2.4
Parent bin: Cell cycle organisation > organelle division > mitochondrion and peroxisome division
